Drug metabolism - other enzymes in Paenibacillus timonensis
Subsystem of 225915.5 (emmamglass/ProbioticsAndWomensHealth), a genome-scale metabolic model of Paenibacillus timonensis. It holds 9 reactions and 14 genes.
The model file names no subsystems; reactions are grouped by the subsystem or pathway that their identifiers have in BiGG, VMH, KEGG or MetaCyc, so a group may be only a fragment of its pathway.
The model names genes by KEGG entries, such as pbd:PBOR_27455. These are probably homologs, not this organism's own genes.

reaction | equation | compartment | EC | gene rule | PMID
5'-deoxy-5-fluorocytidine aminohydrolase | 5'-Deoxy-5-fluorocytidine + H2O + H+ <-> Doxifluridine + NH3 | cytosol | 3.5.4.5 | pbd:PBOR_27455 | -
6-Methylthiopurine 5'-Monophosphate Ribonucleotide:Diphosphate Phospho-D-Ribosyltransferase | 6-Methylmercaptopurine + PRPP <-> 6-Methylthioinosine-5'-monophosphate + PPi + H+ | cytosol | 2.4.2.8 | plen:EIM92_04375 | -
6-Thioinosine 5'-Monophosphate:Diphosphate Phospho-D-Ribosyltransferase | Mercaptopurine + PRPP <-> 6-Thioinosine 5'-monophosphate + PPi + H+ | cytosol | 2.4.2.8 | plen:EIM92_04375 | -
6-thioinosine 5'-monophosphate:NAD+ oxidoreductase | H2O + NAD + 6-Thioinosine 5'-monophosphate <-> 6-Thioxanthine 5'-monophosphate + NADH + H+ | cytosol | 1.1.1.205 | mvu:Metvu_1243 or cau:Caur_0616 or mpl:Mpal_2060 or pyg:AWM70_18670 or moi:MOVS_07315 or mfe:Mefer_1507 or mka:MK1600 | -
6-Thioxanthine 5'-Monophosphate:L-Glutamine Amido-Ligase (Amp-Forming) | 6-Thioxanthine 5'-monophosphate + H2O + ATP + L-Glutamine <-> 6-Thioguanosine monophosphate + PPi + AMP + L-Glutamate + 3 H+ | cytosol | 6.3.5.2 | plen:EIM92_00190 | -
6-Thioguanosine Monophosphate:Diphosphate Phospho-D-Ribosyltransferase | Thioguanine + PRPP <-> PPi + H+ + 6-Thioguanosine monophosphate | cytosol | 2.4.2.8 | plen:EIM92_04375 | -
ATP:5-fluorodeoxyuridine 5'-phosphotransferase | Floxuridine + ATP <-> 5-Fluorodeoxyuridine monophosphate + ADP + H+ | cytosol | 2.7.1.21 | plut:EI981_04135 | -
ATP:5-fluorouridine 5'-phosphotransferase | 5-Fluorouridine + ATP <-> 5-Fluorouridine monophosphate + ADP + H+ | cytosol | 2.7.1.48 | pyg:AWM70_17890 or dva:DAD186_15460 | -
SN38 glucuronide glucuronosohydrolase | SN-38G + H2O <-> SN-38 + beta-D-Glucuronic acid | cytosol | 3.2.1.31 | sacd:HS1genome_1664 | -

Genes: plen:EIM92_00190, pbd:PBOR_27455, plen:EIM92_04375, mvu:Metvu_1243, cau:Caur_0616, mpl:Mpal_2060, pyg:AWM70_18670, moi:MOVS_07315, mfe:Mefer_1507, mka:MK1600, plut:EI981_04135, pyg:AWM70_17890, dva:DAD186_15460, sacd:HS1genome_1664